Tryptophan Metabolism (SMP0399569, PW410565)

Organism: Proteus mirabilis ATCC 29906
Category: Metabolite Pathway / Metabolic
Propagated by homology from SMP0000835

Summary
The biosynthesis of L-tryptophan begins with L-glutamine interacting with a chorismate through a anthranilate synthase which results in a L-glutamic acid, a pyruvic acid, a hydrogen ion and a 2-aminobenzoic acid. The aminobenzoic acid interacts with a phosphoribosyl pyrophosphate through an anthranilate synthase component II resulting in a pyrophosphate and a N-(5-phosphoribosyl)-anthranilate. The latter compound is then metabolized by an indole-3-glycerol phosphate synthase / phosphoribosylanthranilate isomerase resulting in a 1-(o-carboxyphenylamino)-1-deoxyribulose 5'-phosphate. This compound then interacts with a hydrogen ion through a indole-3-glycerol phosphate synthase / phosphoribosylanthranilate isomerase resulting in the release of carbon dioxide, a water molecule and a (1S,2R)-1-C-(indol-3-yl)glycerol 3-phosphate. The latter compound then interacts with a D-glyceraldehyde 3-phosphate and an Indole. The indole interacts with an L-serine through a tryptophan synthase, β subunit dimer resulting in a water molecule and an L-tryptophan. The metabolism of L-tryptophan starts with L-tryptophan being dehydrogenated by a tryptophanase / L-cysteine desulfhydrase resulting in the release of a hydrogen ion, an Indole and a 2-aminoacrylic acid. The latter compound is isomerized into a 2-iminopropanoate. This compound then interacts with a water molecule and a hydrogen ion spontaneously resulting in the release of an Ammonium and a pyruvic acid. The pyruvic acid then interacts with a coenzyme A through a NAD driven pyruvate dehydrogenase complex resulting in the release of a NADH, a carbon dioxide and an Acetyl-CoA

Reactions among these elements
1. 2-Aminoacrylic acid => 2-iminopropanoate
2. 2-iminopropanoate + Water + Hydrogen Ion => Ammonium + Pyruvic acid
3. NAD + Coenzyme A + Pyruvic acid => Acetyl-CoA + Carbon dioxide + NADH

Compounds and other labels in the diagram
(1S,2R)-1-C-(indol-3-yl)glycerol 3-phosphate; 1-(o-carboxyphenylamino)-1'-deoxyribulose 5'-phosphate; 2-Aminoacrylic acid; 2-Aminobenzoic acid; 2-iminopropanoate; Acetyl-CoA; Ammonium; Carbon dioxide; Chorismate; Coenzyme A; D-Glutamine; D-Glyceraldehyde 3-phosphate; Hydrogen Ion; Indole; L-Glutamic acid; L-Glutamine; L-Serine; L-Tryptophan;  N-(5-phosphoribosyl)-anthranilate; NAD; NADH; Peptide; Phosphoribosyl pyrophosphate; Pyrophosphate; Pyruvic acid; Water